D-Arginine and D-ornithine metabolism in Meyerozyma guilliermondii (strain ATCC 6260 / CBS 566 / DSM 6381 / JCM 1539 / NBRC 10279 / NRRL Y-324)
Subsystem of Path2Models BMID000000141588, a genome-scale metabolic model of Meyerozyma guilliermondii (strain ATCC 6260 / CBS 566 / DSM 6381 / JCM 1539 / NBRC 10279 / NRRL Y-324). It holds 3 reactions and 1 gene.
The model assigns no subsystems; reactions are grouped by the KEGG pathway of their KEGG reaction, so a group may be only a fragment of its pathway. Arrows are two-way because the pipeline did not curate directions.

- NH4(+) + 5-amino-2-oxopentanoic acid zwitterion + hydrogen peroxide <=> D-ornithinium(1+) + H2O + dioxygen in the intracellular. D-Ornithine:oxygen oxidoreductase (deaminating) (EC 1.4.3.3), encoded by DAO1. KEGG R02457.
- D-argininium(1+) + H2O + dioxygen <=> 5-guanidino-2-oxopentanoate + NH4(+) + hydrogen peroxide in the intracellular. D-Arginine:oxygen oxidoreductase (deaminating) (EC 1.4.3.3), encoded by DAO1. KEGG R02923.
- D-ornithinium(1+) + a 2-oxocarboxylate <=> 5-amino-2-oxopentanoic acid zwitterion + a D-amino acid in the intracellular. D-Ornithine:2-oxoglutarate aminotransferase (EC 2.6.1.21), encoded by DAO1. KEGG R02459.